# Exopolysaccharide biosynthesis - Pasteurellaceae bacterium NI1060
KEGG pathway pban00543
Organism: Pasteurellaceae bacterium NI1060 (Prokaryotes > Bacteria > other Gammaproteobacteria > unclassified Pasteurellaceae)
The steps and any description are KEGG's general ones. This genome's genes are matched to them by orthology.
Only part of this genome's gene assignments is listed here.
Class: Metabolism > Glycan biosynthesis and metabolism

[Genes]
- AC062_0961: serine O-acetyltransferase [K00640; EC 2.3.1.30]
- AC062_1966: UDP-GlcNAc:undecaprenyl-phosphate/decaprenyl-phosphate GlcNAc-1-phosphate transferase [K02851; EC 2.7.8.33, 2.7.8.35]
